Iron-sulfur cluster biosynthesis in Roseburia porci

Class: Cofactor biosynthesis. Proteins placed by automatic annotation (unreviewed entries).

Member: cysteine desulfurase (EC 2.8.1.7). Genes: nifS (FYJ75_01860, A0A6L5YP75)
  (sulfur carrier)-H + L-cysteine = (sulfur carrier)-SH + L-alanine [RHEA:43892]
